EMBL GEMs Roseovarius tolerans DSM 11457: Purine metabolism
Organism: Roseovarius tolerans DSM 11457
4 reactions and 1 gene.
The model file names no subsystems; reactions are grouped by the subsystem or pathway that their identifiers have in BiGG, VMH, KEGG or MetaCyc, so a group may be only a fragment of its pathway.

1. Allantoin transport in via proton symport
   Allantoin [extracellular space] + H+ [extracellular space] <=> Allantoin [cytosol] + H+ [cytosol]
   Genes: WP_074785130.1

2. Deoxyadenosine kinase, EC 2.7.1.76
   ATP + Deoxyadenosine => ADP + DAMP + H+  (cytosol)

3. Deoxyguanosine kinase, EC 2.7.1.113, 2.7.1.145, 2.7.1.74
   ATP + Deoxyguanosine => ADP + DGMP + H+  (cytosol)

4. Gnnuc, EC 3.2.2.8
   Guanosine + H2O => Guanine + D-Ribose  (cytosol)